# Solute transport > carrier-mediated transport > BART superfamily > BASS family

Organism: Glycine max
Source: MapMan bin assignment (PLAZA 5.0)

Solute transport > carrier-mediated transport > BART superfamily > BASS family > 2-keto acid transporter (BAT) (7):
LOC100781989, LOC100788639, LOC100788854, LOC100791277, LOC100800727, LOC100804604, LOC100816287

Solute transport > carrier-mediated transport > BART superfamily > BASS family > small solute transporter (BASS) (1):
LOC100779161

Identifier: 24.2.5.1
Parent bin: Solute transport > carrier-mediated transport > BART superfamily
Child terms with annotated genes: Solute transport > carrier-mediated transport > BART superfamily > BASS family > 2-keto acid transporter (BAT) (7); Solute transport > carrier-mediated transport > BART superfamily > BASS family > small solute transporter (BASS) (1)
